# Cellular respiration > oxidative phosphorylation > NADH dehydrogenase complex > non-core components > alpha subcomplex > NDUFA12 component

Organism: Ostreococcus lucimarinus
Source: MapMan bin assignment (Mercator4 X4, Ensembl Plants 39)

Genes assigned to this bin (1):
- OSTLU_40699 (hypothetical protein)

Identifier: 2.4.1.4.1.6
Parent bin: Cellular respiration > oxidative phosphorylation > NADH dehydrogenase complex > non-core components > alpha subcomplex
